Protoheme biosynthesis in Corynebacterium appendicis CIP 107643

Class: Porphyrin-containing compound metabolism. Proteins placed by automatic annotation (unreviewed entries).

Member: coproporphyrinogen III oxidase (coproporphyrin-forming) (EC 1.3.3.15). Genes: SAMN05444817_10156 (A0A1N7IMM6)
  coproporphyrinogen III + 3 O2 = coproporphyrin III + 3 H2O2 [RHEA:43436]
Member: coproporphyrin ferrochelatase (EC 4.99.1.9). Genes: cpfC (SAMN05444817_102268, A0A1N7IX88)
  Fe-coproporphyrin III + 2 H(+) = coproporphyrin III + Fe(2+) [RHEA:49572]
